# Cell cycle organisation > cytokinesis > cell-plate formation > SNARE cell-plate vesicle fusion complex > Qc-SNARE component SYP71

Organism: Zoysia japonica ssp. nagirizaki
Source: MapMan bin assignment (PLAZA 5.0)

Genes assigned to this bin (2):
- Zjn_sc00012.1.g02270.1.am.mkhc
- Zjn_sc00027.1.g02330.1.sm.mkhc

Identifier: 13.4.2.3.3
Parent bin: Cell cycle organisation > cytokinesis > cell-plate formation > SNARE cell-plate vesicle fusion complex
